L-ascorbate degradation V

Organism: Corchorus capsularis
Source: CcapsularisCyc enzyme list, placed on PMN pathways by enzyme name (computationally predicted pathway/genome database)

Reactions in order:
1. 2 L-ascorbate + hydrogen peroxide => L-ascorbate + dehydroascorbate + 2 H2O (EC 1.11.1.11; RXN-12440; spontaneous)
   enzyme: L-ascorbate peroxidase, encoded by CCACVL1_17697, CCACVL1_16665, CCACVL1_20454, CCACVL1_26997, CCACVL1_05971, CCACVL1_23332, CCACVL1_15914, CCACVL1_05673
2. dehydroascorbate + H2O + H+ => dehydroascorbate (bicyclic form) (RXN-12862; spontaneous)
3. dehydroascorbate (bicyclic form) => 2,3-didehydro-L-gulonate + H+ (RXN-12861; spontaneous)
   follows step 1
4. 2,3-didehydro-L-gulonate => 2-carboxy-L-xylonolactone (RXN-12870; spontaneous)
5. 2-carboxy-L-xylonolactone + H2O => 2-carboxy-L-threo-pentonate + H+ (RXN-12871; spontaneous)

Genes (8): CCACVL1_17697, CCACVL1_16665, CCACVL1_20454, CCACVL1_26997, CCACVL1_05971, CCACVL1_23332, CCACVL1_15914, CCACVL1_05673

Identifier: PWY-6959
Pathway class: L-Ascorbate Degradation
Evidence in the reference record: computational

Summary (from the reference record of this pathway):
Summary from MetaCyc:

General Background

L-ascorbate, also known as vitamin C, fulfils multiple essential roles in both plants and animals. Being a strong reducing agent, it functions as an antioxidant and a redox buffer. It is also a cofactor for several enzymes, which are involved in many important pathways, including collagen hydroxylation, carnitine biosynthesis, norepinephrine biosynthesis, and hormone and tyrosine metabolism. In plants L-ascorbate is also implicated in defense against pathogens and in control of plant growth and development. A significant proportion of a plant’s ascorbate is found in the apoplast (the aqueous solution permeating the cell walls) [PMID 15608627].

Under aerobic conditions L-ascorbate is oxidized in cells to dehydroascorbate (via the radical monodehydroascorbate radical), which can be recycled back to ascorbate by the ascorbate glutathione cycle. However, once formed, dehydroascorbate can be further broken down in vivo by irreversible reactions, escaping the ascorbate glutathione cycle.

Several pathways for the irreversible catabolism of ascorbate have been described. Facultatively aerobic bacteria such as Escherichia coli and Klebsiella pneumoniae degrade L-ascorbate by different pathways under aerobic and anaerobic conditions (see L-ascorbate degradation II (bacterial, aerobic) and L-ascorbate degradation I (bacterial, anaerobic)). The anaerobic pathway begins with phosphorylation of ascorbate (mediated by a PTS-type transporter), while the aerobic pathway proceeds via 2,3-didehydro-L-gulonate. Both pathways produce D-xylulose 5-phosphate, a centeral metabolite that is fed into the pentose phosphate pathway [PMID 18708499].

Plants from the Vitaceae family (e.g. grapes) metabolize ascorbate to L-tartrate via the intermediates 2-keto-L-gulonate and L-idonate (see pathway L-ascorbate degradation IV). The tartrate skeleton is derived from carbons 1-4 of L-ascorbate, indicating a cleavage between carbons 4 and 5 [PMID 16567629]. 

The geraniaceous plant Pelargonium crispum metabolizes ascorbate to L-tartrate and oxalate via a different pathway, with L-threonate, rather than L-idonate, as an intermediate (see pathway L-ascorbate degradation III). In this case the tartrate skeleton is derived from carbons 3-6 of L-ascorbate, indicating a cleavage between carbons 2 and 3 [PMID 15862089]. Grapes are also known to accumulate oxalate, and thus may be using both pathways to generate tartrate.

About This Pathway

2,3-didehydro-L-gulonate (DKG) is a well established degradation product of dehydroascorbate (DHA), although the pathway(s) it is involved in are not well characterized. A study of ascorbate degradation by human lens homogenates found that under non-oxidative conditions DHA was hydrolyzed to DKG, which was subsequently converted to oxalate and L-erythrulose [PMID 10727845]. These findings contradicted an earlier study of L-ascorbate degradation into oxalate in several plants, which found that DKG was a very poor substrate for oxalate production (although it is possible that the pathways differ among plants and animals) [PMID 16659288].

This pathway describes the findings of a careful study that evaluated the different chemical reactions involved in DHA catabolism in the plant apoplast [PMID 21846329]. The study determined that DHA is a branch point in ascorbate catabolism - under oxidative conditions it is oxidized to oxalate and its esters (see L-ascorbate degradation III), while under non-oxidative conditions it is hydrolyzed to DKG. The oxidation:hydrolysis ratio is determined by the concentration of reactive oxygen species. 

Under non-enzymatic, non-oxidative conditions, DKG was formed slowly and converted to 2-carboxy-L-xylonolactone, which was reversibly de-lactonized to 2-carboxy-L-threo-pentonate [PMID 21846329]. There was little evidence for enzyme activity in the catabolism of DKG. The presence of either L-ascorbate or hydrogen peroxide supressed the formation of 2-carboxy-L-xylonolactone, suggesting that DKG was diverted under these conditions to competing oxidative pathways.

The fact that the pathway proceeds non-enzymatically suggests that it may occur in the apoplast of most, if not all plants.
